PH01000059G0340 targets
Phyllostachys heterocycla, PlantRegMap

Method: promoter scan with the factor's binding motif, no further support

Genes with the motif in their promoter (213):
PH01001889G0230, PH01000490G0250, PH01000556G0340, PH01000865G0310, PH01001656G0370, PH01000439G0020, PH01002329G0030, PH01000003G3800, PH01000000G2870, PH01002645G0290, PH01000577G0520, PH01000025G1630, PH01000047G0740, PH01000396G0610, PH01000024G1020, PH01002506G0290, PH01000468G0690, PH01000329G0210, PH01000246G0230, PH01002557G0100, PH01000910G0170, PH01001281G0430, PH01032925G0010, PH01001341G0350, PH01006726G0020,
PH01001178G0560, PH01000364G0980, PH01000583G0250, PH01001493G0480, PH01001816G0250, PH01000719G0160, PH01000716G0450, PH01000002G0150, PH01001828G0100, PH01000183G0320, PH01004477G0090, PH01002518G0280, PH01000166G0280, PH01001627G0380, PH01001356G0120, PH01005774G0030, PH01004505G0060, PH01000006G1150, PH01000111G1210, PH01000432G0470, PH01001275G0360, PH01002855G0130, PH01000078G1010, PH01004673G0050, PH01003483G0130,
PH01000616G0330, PH01000868G0410, PH01092378G0010, PH01003526G0130, PH01000778G0290, PH01003125G0200, PH01001110G0250, PH01107236G0010, PH01000278G0240, PH01004785G0070, PH01000034G0410, PH01001096G0370, PH01000414G0740, PH01001575G0220, PH01000198G0460, PH01035718G0010, PH01002239G0200, PH01000402G0380, PH01001506G0280, PH01001445G0350, PH01000430G0330, PH01000012G2270, PH01004854G0090, PH01000108G0600, PH01003157G0140,
PH01001302G0050, PH01000623G0200, PH01001431G0130, PH01001347G0390, PH01000102G0440, PH01000055G1440, PH01000045G2030, PH01000401G0730, PH01000729G0220, PH01003146G0130, PH01002064G0150, PH01001348G0340, PH01000561G0310, PH01000039G0790, PH01000339G0860, PH01001184G0390, PH01000158G0320, PH01002743G0060, PH01001401G0070, PH01001651G0320, PH01001567G0390, PH01000057G1540, PH01000659G0510, PH01002531G0140, PH01000036G0620,
PH01000907G0640, PH01004358G0030, PH01000083G0030, PH01003839G0040, PH01000810G0590, PH01028464G0010, PH01000078G1730, PH01000498G0070, PH01000226G0580, PH01006027G0010, PH01003144G0060, PH01003834G0160, PH01080680G0010, PH01000493G0880, PH01001210G0050, PH01000500G0120, PH01000578G0460, PH01000097G0080, PH01000012G1890, PH01000708G0070, PH01000270G1170, PH01000214G0290, PH01000010G0220, PH01000720G0650, PH01001173G0080,
PH01000220G0710, PH01003710G0120, PH01000011G1330, PH01000124G0260, PH01000430G0520, PH01179542G0010, PH01001650G0320, PH01000658G0360, PH01000312G0260, PH01000256G0080, PH01002979G0170, PH01000810G0240, PH01000466G0340, PH01000612G0260, PH01002279G0200, PH01000292G0760, PH01001203G0550, PH01000003G3600, PH01001523G0410, PH01000078G1470, PH01000299G0840, PH01000347G0150, PH01001974G0220, PH01000688G0550, PH01003652G0040,
PH01002905G0200, PH01002916G0210, PH01000383G0260, PH01000707G0460, PH01004181G0100, PH01000554G0720, PH01000057G0510, PH01001155G0490, PH01003874G0020, PH01000669G0710, PH01007394G0020, PH01003694G0020, PH01001250G0330, PH01002675G0150, PH01000025G0260, PH01002083G0200, PH01000468G0130, PH01000159G0670, PH01006104G0030, PH01000770G0670, PH01000972G0160, PH01002076G0340, PH01005975G0050, PH01001918G0090, PH01000331G0210,
PH01000005G0150, PH01000683G0630, PH01001518G0220, PH01000332G1010, PH01001329G0420, PH01000323G0290, PH01003464G0060, PH01000109G1180, PH01001849G0230, PH01000192G0830, PH01000606G0010, PH01005129G0070, PH01000009G0410, PH01000193G0210, PH01180127G0010, PH01000036G0710, PH01000701G0830, PH01000932G0210, PH01000114G0460, PH01003146G0220, PH01000253G0540, PH01000111G0370, PH01001918G0130, PH01000994G0510, PH01001057G0330,
PH01000075G1770, PH01000020G1080, PH01000071G0560, PH01001870G0430, PH01000009G2840, PH01002251G0350, PH01004326G0090, PH01001267G0310, PH01000427G0780, PH01000048G0690, PH01001278G0450, PH01000197G1250, PH01000132G1020
